Organism: Solanum tuberosum
Source: MapMan bin assignment (Mercator4 v7, UniTato)

Subgroup 1 (3):
Soltu.DM.02G020230, Soltu.DM.12G025200, Soltu.DM.08G015370

Subgroup 2 (1):
Soltu.DM.06G014170

MapMan bin: 2 > 1 > 2 > 2
Identifier: 2.1.2.2
Parent bin: Cellular respiration > glycolysis > methylglyoxal/glyoxal degradation
Child terms with annotated genes: 2 > 1 > 2 > 2 > 1 (3); 2 > 1 > 2 > 2 > 2 (1)
